Organism: Spirodela polyrhiza
Source: MapMan bin assignment (PLAZA 5.0)

Genes assigned to this bin (1):
- Spipo9G0066300

MapMan bin: External stimuli response > temperature > sensing and signalling > transcriptional coactivator (HEMERA)
Identifier: 26.4.1.3
Parent bin: External stimuli response > temperature > sensing and signalling
